MapMan bin: RNA processing > RNA surveillance > mRNA deadenylation-dependent decay > mRNA decay factor (PAT1)
Species: Sequoiadendron giganteum
Database: MapMan bin assignment (PLAZA 5.0)
Identifier: 16.4.2.5
Parent bin: RNA processing > RNA surveillance > mRNA deadenylation-dependent decay

Genes assigned to this bin (1):
- SEGI_09084
